Fatty acid beta-oxidation in Streptomyces colonosanans

Class: Lipid metabolism. Proteins placed by automatic annotation (unreviewed entries).

Member: 3-hydroxyacyl-CoA dehydrogenase (EC 1.1.1.35). Genes: BIV24_27800 (A0A1S2NWG2), BIV24_15960 (A0A1S2PCN1)
  a (3S)-3-hydroxyacyl-CoA + NAD(+) = a 3-oxoacyl-CoA + NADH + H(+) [RHEA:22432]
